DNA replication in Ramlibacter henchirensis

Class: Genetic information processing. Proteins placed by automatic annotation (unreviewed entries).

Member: ribonucleoside-diphosphate reductase (EC 1.17.4.1). Genes: EZ313_07685 (A0A4Z0C4B0), EZ313_07690 (A0A4Z0C810)
  a 2'-deoxyribonucleoside 5'-diphosphate + [thioredoxin]-disulfide + H2O = a ribonucleoside 5'-diphosphate + [thioredoxin]-dithiol [RHEA:23252]
